L-methionine biosynthesis via salvage pathway in Chromobacterium violaceum ATCC 12472

Class: Amino-acid biosynthesis. Proteins placed by automatic annotation (unreviewed entries).

Sub-pathway: S-methyl-5-thio-alpha-D-ribose 1-phosphate from S-methyl-5'-thioadenosine (phosphorylase route)
Step 1 of 1: S-methyl-5'-thioadenosine phosphorylase (EC 2.4.2.28). Genes: mtnP (CV_1400, Q7NY75)
  S-methyl-5'-thioadenosine + phosphate = 5-(methylsulfanyl)-alpha-D-ribose 1-phosphate + adenine [RHEA:11852]
